Organism: Catenulispora acidiphila DSM 44928, genome GCF_000024025.1 (Actinomycetota); 2 of 11 orthologous groups of one pathway present.

- EccB, Type VII secretion system protein EccB (COG6049): CACI_RS15660 (WP_012787352.1, 488 aa), CACI_RS38945 (WP_015796433.1, 465 aa), CACI_RS42115 (WP_015797070.1, 510 aa), CACI_RS46890 (WP_015797024.1, 470 aa)
- EccC, Type VII secretion system protein EccC (COG6062): CACI_RS15630 (WP_012787347.1, 1333 aa), CACI_RS38940 (WP_015796432.1, 1348 aa), CACI_RS41880 (WP_015797022.1, 1349 aa), CACI_RS42105 (WP_015797068.1, 1336 aa)
Not found in this genome: EccA (COG1223), EccE (COG6050), EspE (COG6052), EspF (COG6053), EspG (COG6054), EspH (COG6055), EspJ (COG6056), EspK (COG6057), EssA (COG6051)

Pathway or system: Type VII secretion system.
